Monobactam biosynthesis - Scheffersomyces stipitis
KEGG pathway pic00261
Organism: Scheffersomyces stipitis (Eukaryotes > Fungi > Ascomycetes > Pichiomycetes)
Derived from the reference map by orthology, which does not show that the pathway is active here.
Class: Metabolism > Biosynthesis of other secondary metabolites

Reactions:
- L-Aspartate => 4-Phospho-L-aspartate. ATP + L-Aspartate <=> ADP + 4-Phospho-L-aspartate (R00480, EC 2.7.2.4). Catalysed by aspartate kinase: HOM3 (PICST_69242).
- Sulfate => Adenylyl sulfate. ATP + Sulfate <=> Diphosphate + Adenylyl sulfate (R00529, EC 2.7.7.4). Catalysed by sulfate adenylyltransferase: MET3 (PICST_75451).

Other genes on the map:
- HOM2 (PICST_89195): threonine and methionine pathway [K00133; EC 1.2.1.11]
